Sulfur metabolism in Pseudomonas knackmussii B13
Subsystem of KBase model GCF_000689415.1, a genome-scale metabolic model of Pseudomonas knackmussii B13. It holds 5 reactions and 6 genes.
The model file names no subsystems; reactions are grouped by the subsystem or pathway that their identifiers have in BiGG, VMH, KEGG or MetaCyc, so a group may be only a fragment of its pathway.

reaction | equation | compartment | EC | gene rule | PMID
rxn05256_c0: AMP,sulfite:thioredoxin-disulfide oxidoreductase(adenosine-5'-phosphosulfate-forming) | APS + trdrd => AMP + H+ + Sulfite + trdox | cytosol | 1.8.4.10 | PKB_RS09545 | -
rxn01416_c0: thiosulfate:cyanide sulfurtranserase | HCN + H2S2O3 <=> H+ + Sulfite + Thiocyanate | cytosol | 2.8.1.1 | PKB_RS02680 | -
rxn00623_c0: hydrogen-sulfide:NADP+ oxidoreductase | 3 H2O + 3 NADP + H2S <=> 3 NADPH + 3 H+ + Sulfite | cytosol | 1.8.1.2, 1.8.2.2 | PKB_RS14410 and PKB_RS17080 and PKB_RS03335 | -
rxn05239_c0: adenosine 3',5'-bisphosphate,sulfite:oxidized-thioredoxin oxidoreductase (3'-phosphoadenosine-5'-phosphosulfate -forming) | 3-phosphoadenylylsulfate + trdrd => Adenosine 3-5-bisphosphate + H+ + Sulfite + trdox | cytosol | 1.8.4.8 | PKB_RS09545 | -
rxn08468_c0: FMNH2-dependent monooxygenase (methanesulfonate) | O2 + FMNH2 + methanesulfonate => H2O + FMN + Formaldehyde + H+ + Sulfite | cytosol | 1.14.14.34 | PKB_RS12240 | -